Phenylalanine metabolism in unclassified Ruminococcaceae (metagenomic species pangenome msp_0669)
Subsystem of Gut microbiome atlas model msp_0669, a genome-scale metabolic model of unclassified Ruminococcaceae (metagenomic species pangenome msp_0669). It holds 6 reactions.
The model file names no subsystems; reactions are grouped by the subsystem or pathway that their identifiers have in BiGG, VMH, KEGG or MetaCyc, so a group may be only a fragment of its pathway.

1. acetaldehyde:NAD+ oxidoreductase (CoA-acetylating), EC 1.2.1.10
   NAD + CoA + Acetaldehyde → NADH + Acetyl-CoA + H+  (cytosol)

2. L-Phenylalanine:2-oxoglutarate aminotransferase, EC 2.6.1.1, 2.6.1.1, 2.6.1.9, 2.6.1.5, 2.6.1.57, 2.6.1.58, 2.6.1.9
   2-Oxoglutarate + L-Phenylalanine ⇌ L-Glutamate + Phenylpyruvate  (cytosol)

3. 4-hydroxy-2-oxopentanoate pyruvate-lyase, EC 4.1.3.39
   Pyruvate + Acetaldehyde ⇌ 4-Hydroxy-2-oxovalerate  (cytosol)

4. Phenylpropanoate:NAD+ delta2-oxidoreductase, EC 1.3.1.31
   NADH + H+ + (E)-Cinnamate → NAD + Phenylpropanoate  (cytosol)

5. 2-phenylacetamide amidohydrolase, EC 3.5.1.4
   H2O + H+ + 2-Phenylacetamide ⇌ NH3 + PACT  (cytosol)

6. Phenylacetate:CoA ligase, EC 6.2.1.30
   ATP + CoA + PACT → PPi + AMP + Phenylacetyl-CoA  (cytosol)